O-Antigen nucleotide sugar biosynthesis - Paraburkholderia tropica
KEGG pathway ptro00541
Organism: Paraburkholderia tropica (Prokaryotes > Bacteria > Betaproteobacteria > Paraburkholderia)
Genes are placed on KEGG's reference pathway by orthology. The organism may not use every step.
Class: Metabolism > Glycan biosynthesis and metabolism

[ADP-LDmanHep biosynthesis, sedoheptulose-7P => ADP-LDmanHep (module M00064, complete in this genome)]
1. Sedoheptulose 7-phosphate <=> D-glycero-beta-D-manno-Heptose 7-phosphate (R05645, EC 5.3.1.28). Catalysed by D-sedoheptulose 7-phosphate isomerase: G5S35_00585.
2. D-glycero-beta-D-manno-Heptose 7-phosphate => D-glycero-beta-D-manno-Heptose 1,7-bisphosphate. ATP + D-glycero-beta-D-manno-Heptose 7-phosphate <=> ADP + D-glycero-beta-D-manno-Heptose 1,7-bisphosphate (R05646, EC 2.7.1.167). Catalysed by D-glycero-beta-D-manno-heptose-7-phosphate kinase: rfaE1 (G5S35_10425).
3. D-glycero-beta-D-manno-Heptose 1,7-bisphosphate => D-glycero-beta-D-manno-Heptose 1-phosphate. D-glycero-beta-D-manno-Heptose 1,7-bisphosphate + H2O <=> D-glycero-beta-D-manno-Heptose 1-phosphate + Orthophosphate (R05647, EC 3.1.3.82). Catalysed by D-glycero-D-manno-heptose 1,7-bisphosphate phosphatase: gmhB (G5S35_12105).
4. D-glycero-beta-D-manno-Heptose 1-phosphate => ADP-D-glycero-beta-D-manno-heptose. ATP + D-glycero-beta-D-manno-Heptose 1-phosphate <=> Diphosphate + ADP-D-glycero-beta-D-manno-heptose (R05644, EC 2.7.7.70). Catalysed by D-glycero-beta-D-manno-heptose 1-phosphate adenylyltransferase: rfaE2 (G5S35_00915).
5. ADP-D-glycero-beta-D-manno-heptose <=> ADP-L-glycero-beta-D-manno-heptose (R05176, EC 5.1.3.20). Catalysed by ADP-L-glycero-D-manno-heptose 6-epimerase: rfaD (G5S35_10420).

[CMP-KDO biosynthesis, ribulose-5P => CMP-KDO (module M00063, complete in this genome)]
1. D-Ribulose 5-phosphate <=> D-Arabinose 5-phosphate. D-Arabinose 5-phosphate <=> D-Ribulose 5-phosphate (R01530, EC 5.3.1.13). Catalysed by arabinose-5-phosphate isomerase: G5S35_01560, G5S35_12165.
2. D-Arabinose 5-phosphate => 3-Deoxy-D-manno-octulosonate 8-phosphate. 3-Deoxy-D-manno-octulosonate 8-phosphate + Orthophosphate <=> Phosphoenolpyruvate + D-Arabinose 5-phosphate + H2O (R03254, EC 2.5.1.55). Catalysed by 2-dehydro-3-deoxyphosphooctonate aldolase (KDO 8-P synthase): kdsA (G5S35_05945), kdsA (G5S35_12160).
3. 3-Deoxy-D-manno-octulosonate 8-phosphate => 3-Deoxy-D-manno-octulosonate. 3-Deoxy-D-manno-octulosonate 8-phosphate + H2O <=> 3-Deoxy-D-manno-octulosonate + Orthophosphate (R03350, EC 3.1.3.45). Catalysed by 3-deoxy-D-manno-octulosonate 8-phosphate phosphatase (KDO 8-P phosphatase): G5S35_01555.
4. 3-Deoxy-D-manno-octulosonate => CMP-3-deoxy-D-manno-octulosonate. CTP + 3-Deoxy-D-manno-octulosonate <=> Diphosphate + CMP-3-deoxy-D-manno-octulosonate (R03351, EC 2.7.7.38). Catalysed by 3-deoxy-manno-octulosonate cytidylyltransferase (CMP-KDO synthetase): kdsB (G5S35_11425).

[dTDP-L-Rha biosynthesis, Glc-1P => dTDP-L-Rha (module M00793, complete in this genome)]
1. D-Glucose 1-phosphate => dTDP-glucose. dTTP + D-Glucose 1-phosphate <=> Diphosphate + dTDP-glucose (R02328, EC 2.7.7.24). Catalysed by glucose-1-phosphate thymidylyltransferase: rfbA (G5S35_03035), rfbA (G5S35_32395).
2. dTDP-glucose => dTDP-4-oxo-6-deoxy-D-glucose. dTDP-glucose <=> dTDP-4-oxo-6-deoxy-D-glucose + H2O (R06513, EC 4.2.1.46). Catalysed by dTDP-glucose 4,6-dehydratase: rfbB (G5S35_03030), rfbB (G5S35_32400).
3. dTDP-4-oxo-6-deoxy-D-glucose <=> dTDP-4-dehydro-beta-L-rhamnose (R06514, EC 5.1.3.13). Catalysed by dTDP-4-dehydrorhamnose 3,5-epimerase: rfbC (G5S35_03040), rfbC (G5S35_32390).
4. dTDP-4-dehydro-beta-L-rhamnose => dTDP-L-rhamnose. dTDP-L-rhamnose + NADP+ <=> dTDP-4-dehydro-beta-L-rhamnose + NADPH + H+ (R02777, EC 1.1.1.133). Catalysed by dTDP-4-dehydrorhamnose reductase: rfbD (G5S35_03045), G5S35_09585, rfbD (G5S35_32445).

[GDP-6-deoxy-Tal biosynthesis, GDP-Man => GDP-6-deoxy-Tal (module M01019, complete in this genome)]
1. GDP-mannose => GDP-4-dehydro-6-deoxy-D-mannose. GDP-mannose <=> GDP-4-dehydro-6-deoxy-D-mannose + H2O (R00888, EC 4.2.1.47). Catalysed by GDPmannose 4,6-dehydratase: gmd (G5S35_02330), gmd (G5S35_14815).
2. GDP-4-dehydro-6-deoxy-D-mannose => GDP-6-deoxy-D-talose. GDP-6-deoxy-D-talose + NAD+ <=> GDP-4-dehydro-6-deoxy-D-mannose + NADH + H+ (R03396, EC 1.1.1.135). Catalysed by GDP-6-deoxy-D-talose 4-dehydrogenase: G5S35_14810. Alternatively: GDP-6-deoxy-D-talose + NADP+ <=> GDP-4-dehydro-6-deoxy-D-mannose + NADPH + H+ (R03398, EC 1.1.1.135). Catalysed by GDP-6-deoxy-D-talose 4-dehydrogenase: G5S35_14810.

[Und-P-alpha-L-Ara4N biosynthesis, UDP-Glc => UDP-L-Ara4FN => Und-P-alpha-L-Ara4N (module M00761, partly present)]
1. UDP-glucose => UDP-glucuronate. UDP-glucose + H2O + 2 NAD+ <=> UDP-glucuronate + 2 NADH + 2 H+ (R00286, EC 1.1.1.22). Catalysed by UDPglucose 6-dehydrogenase: G5S35_10430, G5S35_23410, G5S35_32360.
2. UDP-glucuronate => UDP-L-Ara4O. Reaction R07658. No gene is listed for this step.
3. UDP-L-Ara4O => UDP-L-Ara4N. Reaction R07659. No gene is listed for this step.
4. UDP-L-Ara4N => UDP-L-Ara4FN. Reaction R07660. No gene is listed for this step.
5. UDP-L-Ara4FN => Undecaprenyl phosphate alpha-L-Ara4FN. UDP-L-Ara4FN + di-trans,poly-cis-Undecaprenyl phosphate <=> Undecaprenyl phosphate alpha-L-Ara4FN + UDP (R07661, EC 2.4.2.53). Catalysed by undecaprenyl-phosphate 4-deoxy-4-formamido-L-arabinose transferase: G5S35_07875.
6. Undecaprenyl phosphate alpha-L-Ara4FN => Undecaprenyl phosphate alpha-L-Ara4N. Undecaprenyl phosphate alpha-L-Ara4FN + H2O <=> Undecaprenyl phosphate alpha-L-Ara4N + Formate (R07662, EC 3.5.1.-). Catalysed by undecaprenyl phosphate-alpha-L-ara4FN deformylase: G5S35_07890.

[GDP-DDmanHep biosynthesis, sedoheptulose-7P => GDP-DDmanHep (module M01028, partly present)]
1. Sedoheptulose 7-phosphate <=> D-glycero-alpha-D-manno-Heptose 7-phosphate (R09769, EC 5.3.1.28). Catalysed by D-sedoheptulose 7-phosphate isomerase: G5S35_00585.
2. D-glycero-alpha-D-manno-Heptose 7-phosphate => D-glycero-alpha-D-manno-Heptose 1,7-bisphosphate. Reaction R09770. No gene is listed for this step.
3. D-glycero-alpha-D-manno-Heptose 1,7-bisphosphate => D-glycero-alpha-D-manno-Heptose 1-phosphate. D-glycero-alpha-D-manno-Heptose 1,7-bisphosphate + H2O <=> D-glycero-alpha-D-manno-Heptose 1-phosphate + Orthophosphate (R09771, EC 3.1.3.83). Catalysed by D-glycero-D-manno-heptose 1,7-bisphosphate phosphatase: gmhB.
4. D-glycero-alpha-D-manno-Heptose 1-phosphate => GDP-D-glycero-alpha-D-manno-heptose. Reaction R09772. No gene is listed for this step.

[Further reactions]
CDP-4-dehydro-6-deoxy-D-glucose => CDP-4-dehydro-3,6-dideoxy-D-glucose. CDP-4-dehydro-3,6-dideoxy-D-glucose + NAD+ + H2O <=> CDP-4-dehydro-6-deoxy-D-glucose + NADH + H+ (R03391, EC 1.17.1.1). Catalysed by CDP-4-dehydro-6-deoxyglucose reductase, E3: G5S35_11110, G5S35_37815.
CDP-4-dehydro-6-deoxy-D-glucose => CDP-4-dehydro-3,6-dideoxy-D-glucose. CDP-4-dehydro-3,6-dideoxy-D-glucose + NADP+ + H2O <=> CDP-4-dehydro-6-deoxy-D-glucose + NADPH + H+ (R03392, EC 1.17.1.1). Catalysed by CDP-4-dehydro-6-deoxyglucose reductase, E3: G5S35_11110, G5S35_37815.
GDP-4-dehydro-6-deoxy-D-mannose => GDP-L-fucose. GDP-L-fucose + NADP+ <=> GDP-4-dehydro-6-deoxy-D-mannose + NADPH + H+ (R05692, EC 1.1.1.271). Catalysed by GDP-L-fucose synthase: G5S35_02335.
UDP-N-acetyl-alpha-D-glucosamine <=> UDP-N-acetyl-D-mannosamine (R00420, EC 5.1.3.14). Catalysed by UDP-N-acetylglucosamine 2-epimerase (non-hydrolysing): wecB (G5S35_09225).
D-Mannose 1-phosphate <=> GDP-mannose. GTP + D-Mannose 1-phosphate <=> Diphosphate + GDP-mannose (R00885, EC 2.7.7.13). Catalysed by mannose-1-phosphate guanylyltransferase / mannose-6-phosphate isomerase: G5S35_02315, G5S35_08500, G5S35_23400.
D-Glucose 1-phosphate <=> UDP-glucose. UTP + D-Glucose 1-phosphate <=> Diphosphate + UDP-glucose (R00289, EC 2.7.7.9). Catalysed by UTP--glucose-1-phosphate uridylyltransferase: galU (G5S35_02290), galU (G5S35_05245), galU (G5S35_14845), galU (G5S35_32355).
N-Acetyl-alpha-D-glucosamine 1-phosphate => UDP-N-acetyl-alpha-D-glucosamine. UTP + N-Acetyl-alpha-D-glucosamine 1-phosphate <=> Diphosphate + UDP-N-acetyl-alpha-D-glucosamine (R00416, EC 2.7.7.23). Catalysed by bifunctional UDP-N-acetylglucosamine pyrophosphorylase / glucosamine-1-phosphate N-acetyltransferase: glmU (G5S35_13705).

[Compounds on the reference map, across all species]
UDP-glucose; UDP-N-acetyl-alpha-D-glucosamine; GDP-mannose; D-Glucose 1-phosphate; CMP-N-acetylneuraminate; UDP-glucuronate; D-Ribulose 5-phosphate; UDP-N-acetyl-D-galactosamine; N-Acetylneuraminate; D-Mannose 6-phosphate; GDP-L-fucose; CDP-glucose; D-Mannose 1-phosphate; N-Acetyl-D-mannosamine; dTDP-4-dehydro-beta-L-rhamnose; dTDP-glucose; Ferricytochrome b5; Ferrocytochrome b5; D-Arabinose 5-phosphate; UDP-N-acetyl-D-mannosamine; 3-Deoxy-D-manno-octulosonate; CDP-4-dehydro-6-deoxy-D-glucose; GDP-4-dehydro-6-deoxy-D-mannose; CDP-abequose; UDP-L-rhamnose; UDP-L-iduronate; GDP-6-deoxy-D-talose; GDP-6-deoxy-D-mannose; dTDP-6-deoxy-beta-L-talose; dTDP-L-rhamnose; N-Glycoloyl-neuraminate; CDP-3,6-dideoxy-D-glucose; CDP-3,6-dideoxy-D-mannose; CMP-N-glycoloylneuraminate; UDP-4-dehydro-6-deoxy-D-glucose; CMP-3-deoxy-D-manno-octulosonate; N-Acetyl-D-mannosamine 6-phosphate; dTDP-4-amino-4,6-dideoxy-D-glucose; CDP-4-dehydro-3,6-dideoxy-D-glucose; dTDP-4-amino-4,6-dideoxy-D-galactose; 3-Deoxy-D-manno-octulosonate 8-phosphate; N-Acetyl-alpha-D-glucosamine 1-phosphate; UDP-N-acetyl-2-amino-2-deoxy-D-glucuronate; UDP-2-acetamido-4-dehydro-2,6-dideoxyglucose; UDP-2-acetamido-4-amino-2,4,6-trideoxy-alpha-D-glucose; Sedoheptulose 7-phosphate; dTDP-4-acetamido-4,6-dideoxy-D-glucose; UDP-N-acetyl-D-mannosaminouronate; N-Acetylneuraminate 9-phosphate; ADP-D-glycero-beta-D-manno-heptose; ADP-L-glycero-beta-D-manno-heptose; dTDP-D-fucose; D-glycero-beta-D-manno-Heptose 7-phosphate; D-glycero-beta-D-manno-Heptose 1-phosphate; D-glycero-beta-D-manno-Heptose 1,7-bisphosphate; dTDP-4-oxo-6-deoxy-D-glucose; dTDP-3-oxo-6-deoxy-D-glucose; dTDP-3-amino-3,6-dideoxy-D-glucose; UDP-N-acetyl-D-galactosaminuronic acid; UDP-L-Ara4N; UDP-L-Ara4FN; UDP-L-Ara4O; Undecaprenyl phosphate alpha-L-Ara4FN; Undecaprenyl phosphate alpha-L-Ara4N; CDP-4-dehydro-3,6-dideoxy-D-glucose epimer; CDP-ascarylose; UDP-4-keto-rhamnose; UDP-2,3-diacetamido-2,3-dideoxy-alpha-D-glucuronate; UDP-2,3-diacetamido-2,3-dideoxy-alpha-D-mannuronate; UDP-2-acetamido-2,6-dideoxy-beta-L-arabino-hexos-4-ulose; D-glycero-alpha-D-manno-Heptose 7-phosphate; D-glycero-alpha-D-manno-Heptose 1,7-bisphosphate; D-glycero-alpha-D-manno-Heptose 1-phosphate; GDP-D-glycero-alpha-D-manno-heptose; dTDP-3-amino-3,6-dideoxy-alpha-D-galactopyranose; dTDP-3-dehydro-6-deoxy-alpha-D-galactopyranose; UDP-4-amino-4,6-dideoxy-N-acetyl-beta-L-altrosamine; UDP-2,4-bis(acetamido)-2,4,6-trideoxy-beta-L-altropyranose; 2,4-Bis(acetamido)-2,4,6-trideoxy-beta-L-altropyranose; Pseudaminic acid; CMP-pseudaminic acid; dTDP-3-acetamido-3,6-dideoxy-alpha-D-galactopyranose; UDP-N,N'-diacetylbacillosamine; UDP-2-acetamido-3-amino-2,3-dideoxy-alpha-D-glucuronate; UDP-2-acetamido-2-deoxy-alpha-D-ribo-hex-3-uluronate; dTDP-4-acetamido-4,6-dideoxy-alpha-D-galactose; N,N'-Diacetyllegionaminate; CMP-N,N'-diacetyllegionaminate; 2,4-Diacetamido-2,4,6-trideoxy-D-mannopyranose; GDP-4-dehydro-3,6-dideoxy-alpha-D-mannose; GDP-beta-L-colitose; GDP-4-amino-4,6-dideoxy-alpha-D-mannose; GDP-4-acetamido-4,6-dideoxy-alpha-D-mannose; dTDP-alpha-D-fucofuranose; UDP-2-acetamido-2,6-dideoxy-beta-L-talose; UDP-2-acetamido-2,6-dideoxy-beta-L-lyxo-4-hexulose; UDP-N-acetyl-beta-L-fucosamine; 3-Deoxy-D-glycero-D-galacto-non-2-ulopyranosonate; 3-Deoxy-D-glycero-D-galacto-non-2-ulopyranosonate 9-phosphate; CMP-3-deoxy-D-glycero-D-galacto-non-2-ulopyranosonate; UDP-2-acetamido-2-deoxy-alpha-D-galacturonamide; UDP-2,3-dideoxy-2-acetamido-3-acetamidino-alpha-D-mannuronic acid; UDP-2-acetamido-4-(D-alanylamino)-2,4,6-trideoxy-alpha-D-glucopyranose; UDP-2-acetamido-4-(D-alanylamino)-2,4,6-trideoxy-alpha-D-mannopyranose; 2-Acetamido-4-(D-alanylamino)-2,4,6-trideoxy-D-mannopyranose; 5-N-Acetyl-7-N-(D-alanyl)-legionaminic acid; CMP-5-N-acetyl-7-N-(D-alanyl)-legionaminic acid; UDP-2,4-diacetamido-2,4,6-trideoxy-beta-L-idose; UDP-2,4-diacetamido-2,4,6-trideoxy-beta-L-gulose; 2,4-Diacetamido-2,4,6-trideoxy-beta-L-gulose; 5,7-Diacetamido-3,5,7,9-tetradeoxy-L-glycero-D-galacto-non-2-ulosonic acid; CMP-5,7-diacetamido-3,5,7,9-tetradeoxy-L-glycero-D-galacto-non-2-ulosonic acid; dTDP-3-acetamido-3,6-dideoxy-alpha-D-glucose; UDP-2-acetamido-2,6-dideoxy-alpha-D-galactose; UDP-2-acetamido-2,6-dideoxy-alpha-D-glucose; UDP-2,6-dideoxy-2-acetamidino-beta-L-galactose; UDP-4-amino-4,6-dideoxy-N-acetyl-beta-L-idosamine; GDP-N-formyl-alpha-D-perosamine; UDP-2-acetamido-4-amino-2,4,6-trideoxy-D-galactose; UDP-2-acetamido-2-deoxy-L-altruronic acid; UDP-N-acetyl-alpha-D-xylosamine; UDP-yelosamine

[Modules complete in this genome]
CMP-KDO biosynthesis, ribulose-5P => CMP-KDO (M00063)
ADP-LDmanHep biosynthesis, sedoheptulose-7P => ADP-LDmanHep (M00064)
dTDP-L-Rha biosynthesis, Glc-1P => dTDP-L-Rha (M00793)
GDP-L-Fuc biosynthesis, GDP-Man => GDP-L-Fuc (M01016)
GDP-6-deoxy-Tal biosynthesis, GDP-Man => GDP-6-deoxy-Tal (M01019)

[Related pathways]
Pentose phosphate pathway; Fructose and mannose metabolism; Amino sugar and nucleotide sugar metabolism; Lipopolysaccharide biosynthesis
